Regulon: OPUNC10G00600 targets (part 5 of 5)
Species: Oryza punctata
Database: PlantRegMap
Method: promoter scan with the factor's binding motif, no further support

Genes with the motif in their promoter, continued:
OPUNC09G00390, OPUNC09G00400, OPUNC09G00410, OPUNC09G00420, OPUNC09G00540, OPUNC09G00640, OPUNC09G00700, OPUNC09G00800, OPUNC09G00860, OPUNC09G00930, OPUNC09G01020, OPUNC09G01120, OPUNC09G01130, OPUNC09G01140, OPUNC09G01210, OPUNC09G01230, OPUNC09G01250, OPUNC09G01260, OPUNC09G01400, OPUNC09G01440, OPUNC09G01500, OPUNC09G01540, OPUNC09G01560, OPUNC09G01570, OPUNC09G01650,
OPUNC09G01660, OPUNC09G01750, OPUNC09G01760, OPUNC09G01850, OPUNC09G01910, OPUNC09G01970, OPUNC09G02030, OPUNC09G02040, OPUNC09G02050, OPUNC09G02100, OPUNC09G02130, OPUNC09G02140, OPUNC09G02160, OPUNC09G02190, OPUNC09G02370, OPUNC09G02390, OPUNC09G02400, OPUNC09G02410, OPUNC09G02500, OPUNC09G02510, OPUNC09G02560, OPUNC09G02650, OPUNC09G02660, OPUNC09G02720, OPUNC09G02980,
OPUNC09G03020, OPUNC09G03070, OPUNC09G03150, OPUNC09G03170, OPUNC09G03210, OPUNC09G03230, OPUNC09G03240, OPUNC09G03260, OPUNC09G03270, OPUNC09G03280, OPUNC09G03350, OPUNC09G03370, OPUNC09G03380, OPUNC09G03430, OPUNC09G03440, OPUNC09G03460, OPUNC09G03490, OPUNC09G03500, OPUNC09G03520, OPUNC09G03570, OPUNC09G03600, OPUNC09G03730, OPUNC09G03750, OPUNC09G03760, OPUNC09G03800,
OPUNC09G03850, OPUNC09G03890, OPUNC09G03920, OPUNC09G03940, OPUNC09G03950, OPUNC09G03960, OPUNC09G03970, OPUNC09G03980, OPUNC09G04260, OPUNC09G04350, OPUNC09G04370, OPUNC09G04380, OPUNC09G04390, OPUNC09G04430, OPUNC09G04550, OPUNC09G04580, OPUNC09G04590, OPUNC09G04600, OPUNC09G04610, OPUNC09G04640, OPUNC09G04700, OPUNC09G04730, OPUNC09G04770, OPUNC09G04830, OPUNC09G04850,
OPUNC09G04860, OPUNC09G04940, OPUNC09G04980, OPUNC09G04990, OPUNC09G05050, OPUNC09G05120, OPUNC09G05150, OPUNC09G05200, OPUNC09G05230, OPUNC09G05280, OPUNC09G05300, OPUNC09G05480, OPUNC09G05510, OPUNC09G05580, OPUNC09G05590, OPUNC09G05610, OPUNC09G05620, OPUNC09G05660, OPUNC09G05730, OPUNC09G05760, OPUNC09G05800, OPUNC09G05810, OPUNC09G05820, OPUNC09G05840, OPUNC09G05850,
OPUNC09G05860, OPUNC09G05880, OPUNC09G05900, OPUNC09G05920, OPUNC09G05970, OPUNC09G06010, OPUNC09G06040, OPUNC09G06060, OPUNC09G06130, OPUNC09G06170, OPUNC09G06180, OPUNC09G06270, OPUNC09G06310, OPUNC09G06360, OPUNC09G06400, OPUNC09G06460, OPUNC09G06490, OPUNC09G06590, OPUNC09G06680, OPUNC09G06690, OPUNC09G06710, OPUNC09G06750, OPUNC09G06810, OPUNC09G06840, OPUNC09G06870,
OPUNC09G06920, OPUNC09G06930, OPUNC09G06950, OPUNC09G06970, OPUNC09G06980, OPUNC09G07020, OPUNC09G07050, OPUNC09G07060, OPUNC09G07070, OPUNC09G07120, OPUNC09G07140, OPUNC09G07220, OPUNC09G07240, OPUNC09G07270, OPUNC09G07300, OPUNC09G07320, OPUNC09G07360, OPUNC09G07380, OPUNC09G07390, OPUNC09G07570, OPUNC09G07690, OPUNC09G07700, OPUNC09G07760, OPUNC09G07770, OPUNC09G07830,
OPUNC09G07840, OPUNC09G07960, OPUNC09G08070, OPUNC09G08100, OPUNC09G08110, OPUNC09G08150, OPUNC09G08210, OPUNC09G08250, OPUNC09G08260, OPUNC09G08270, OPUNC09G08280, OPUNC09G08330, OPUNC09G08340, OPUNC09G08350, OPUNC09G08420, OPUNC09G08430, OPUNC09G08520, OPUNC09G08570, OPUNC09G08650, OPUNC09G08660, OPUNC09G08670, OPUNC09G08690, OPUNC09G08750, OPUNC09G08830, OPUNC09G08850,
OPUNC09G08890, OPUNC09G08980, OPUNC09G09000, OPUNC09G09020, OPUNC09G09040, OPUNC09G09050, OPUNC09G09100, OPUNC09G09120, OPUNC09G09130, OPUNC09G09150, OPUNC09G09160, OPUNC09G09170, OPUNC09G09220, OPUNC09G09250, OPUNC09G09290, OPUNC09G09320, OPUNC09G09340, OPUNC09G09480, OPUNC09G09590, OPUNC09G09660, OPUNC09G09690, OPUNC09G09710, OPUNC09G09720, OPUNC09G09790, OPUNC09G09810,
OPUNC09G09820, OPUNC09G09840, OPUNC09G09860, OPUNC09G09920, OPUNC09G09980, OPUNC09G09990, OPUNC09G10030, OPUNC09G10040, OPUNC09G10050, OPUNC09G10070, OPUNC09G10110, OPUNC09G10170, OPUNC09G10210, OPUNC09G10260, OPUNC09G10320, OPUNC09G10330, OPUNC09G10340, OPUNC09G10350, OPUNC09G10380, OPUNC09G10430, OPUNC09G10500, OPUNC09G10510, OPUNC09G10540, OPUNC09G10560, OPUNC09G10570,
OPUNC09G10580, OPUNC09G10590, OPUNC09G10640, OPUNC09G10650, OPUNC09G10660, OPUNC09G10740, OPUNC09G10790, OPUNC09G10830, OPUNC09G10880, OPUNC09G11000, OPUNC09G11050, OPUNC09G11060, OPUNC09G11120, OPUNC09G11220, OPUNC09G11250, OPUNC09G11310, OPUNC09G11380, OPUNC09G11430, OPUNC09G11540, OPUNC09G11560, OPUNC09G11570, OPUNC09G11580, OPUNC09G11600, OPUNC09G11610, OPUNC09G11620,
OPUNC09G11630, OPUNC09G11830, OPUNC09G11870, OPUNC09G11880, OPUNC09G11960, OPUNC09G11990, OPUNC09G12010, OPUNC09G12050, OPUNC09G12080, OPUNC09G12090, OPUNC09G12140, OPUNC09G12150, OPUNC09G12210, OPUNC09G12240, OPUNC09G12280, OPUNC09G12290, OPUNC09G12320, OPUNC09G12360, OPUNC09G12410, OPUNC09G12440, OPUNC09G12450, OPUNC09G12470, OPUNC09G12580, OPUNC09G12700, OPUNC09G12800,
OPUNC09G12820, OPUNC09G12900, OPUNC09G12930, OPUNC09G12940, OPUNC09G12990, OPUNC09G13010, OPUNC09G13040, OPUNC09G13070, OPUNC09G13110, OPUNC09G13130, OPUNC09G13170, OPUNC09G13190, OPUNC09G13200, OPUNC09G13270, OPUNC09G13280, OPUNC09G13290, OPUNC09G13320, OPUNC09G13460, OPUNC09G13480, OPUNC09G13500, OPUNC09G13510, OPUNC09G13670, OPUNC09G13680, OPUNC09G13690, OPUNC09G13700,
OPUNC09G13710, OPUNC09G13720, OPUNC09G13780, OPUNC09G13790, OPUNC09G13830, OPUNC09G13870, OPUNC09G13880, OPUNC09G13910, OPUNC09G13930, OPUNC09G13970, OPUNC09G13980, OPUNC09G14010, OPUNC09G14060, OPUNC09G14080, OPUNC09G14130, OPUNC09G14140, OPUNC09G14150, OPUNC09G14220, OPUNC09G14240, OPUNC09G14250, OPUNC09G14320, OPUNC09G14340, OPUNC09G14350, OPUNC09G14380, OPUNC09G14440,
OPUNC09G14450, OPUNC09G14520, OPUNC09G14550, OPUNC09G14560, OPUNC09G14610, OPUNC09G14640, OPUNC09G14670, OPUNC09G14710, OPUNC09G14720, OPUNC09G14730, OPUNC09G14750, OPUNC09G14790, OPUNC09G14800, OPUNC09G14830, OPUNC09G14850, OPUNC09G14860, OPUNC09G14880, OPUNC09G14890, OPUNC09G14900, OPUNC09G14920, OPUNC09G14950, OPUNC09G15050, OPUNC09G15070, OPUNC09G15080, OPUNC09G15090,
OPUNC09G15130, OPUNC09G15180, OPUNC09G15190, OPUNC09G15210, OPUNC09G15220, OPUNC09G15260, OPUNC09G15290, OPUNC09G15310, OPUNC09G15330, OPUNC09G15360, OPUNC09G15400, OPUNC09G15460, OPUNC09G15470, OPUNC09G15510, OPUNC09G15520, OPUNC09G15540, OPUNC09G15560, OPUNC09G15600, OPUNC09G15610, OPUNC09G15620, OPUNC09G15640, OPUNC09G15760, OPUNC09G15780, OPUNC09G15810, OPUNC09G15860,
OPUNC09G15910, OPUNC09G15930, OPUNC09G15940, OPUNC09G15960, OPUNC09G16000, OPUNC09G16200, OPUNC09G16220, OPUNC09G16270, OPUNC09G16320, OPUNC09G16340, OPUNC09G16360, OPUNC09G16400, OPUNC09G16450, OPUNC09G16510, OPUNC09G16530, OPUNC09G16630, OPUNC09G16700, OPUNC09G16710, OPUNC09G16740, OPUNC09G17050, OPUNC09G17080, OPUNC09G17090, OPUNC09G17160, OPUNC09G17230, OPUNC09G17320,
OPUNC09G17350, OPUNC09G17390, OPUNC09G17420, OPUNC09G17430, OPUNC09G17480, OPUNC09G17560, OPUNC09G17590, OPUNC09G17620, OPUNC09G17640, OPUNC09G17650, OPUNC09G17700, OPUNC09G17750, OPUNC09G17760, OPUNC09G17790, OPUNC09G17820, OPUNC09G17870, OPUNC09G17910, OPUNC09G17920, OPUNC09G17940, OPUNC09G17950, OPUNC09G18100, OPUNC09G18110, OPUNC09G18140, OPUNC09G18180, OPUNC09G18200,
OPUNC09G18210, OPUNC09G18310, OPUNC09G18340, OPUNC09G18350, OPUNC09G18380, OPUNC09G18420, OPUNC09G18460, OPUNC09G18510, OPUNC09G18560, OPUNC09G18600, OPUNC09G18610, OPUNC09G18620, OPUNC09G18630, OPUNC09G18640, OPUNC09G18720, OPUNC09G18750, OPUNC09G18770, OPUNC09G18780, OPUNC09G18790, OPUNC10G00030, OPUNC10G00050, OPUNC10G00070, OPUNC10G00080, OPUNC10G00150, OPUNC10G00160,
OPUNC10G00220, OPUNC10G00230, OPUNC10G00240, OPUNC10G00290, OPUNC10G00320, OPUNC10G00340, OPUNC10G00420, OPUNC10G00460, OPUNC10G00470, OPUNC10G00510, OPUNC10G00530, OPUNC10G00580, OPUNC10G00590, OPUNC10G00600, OPUNC10G00620, OPUNC10G00740, OPUNC10G00810, OPUNC10G00940, OPUNC10G01120, OPUNC10G01250, OPUNC10G01280, OPUNC10G01290, OPUNC10G01340, OPUNC10G01350, OPUNC10G01370,
OPUNC10G01410, OPUNC10G01440, OPUNC10G01450, OPUNC10G01460, OPUNC10G01490, OPUNC10G01560, OPUNC10G01640, OPUNC10G01650, OPUNC10G01660, OPUNC10G01710, OPUNC10G01760, OPUNC10G01900, OPUNC10G01970, OPUNC10G02050, OPUNC10G02090, OPUNC10G02130, OPUNC10G02160, OPUNC10G02170, OPUNC10G02180, OPUNC10G02200, OPUNC10G02240, OPUNC10G02270, OPUNC10G02390, OPUNC10G02430, OPUNC10G02440,
OPUNC10G02500, OPUNC10G02550, OPUNC10G02590, OPUNC10G02610, OPUNC10G02620, OPUNC10G02630, OPUNC10G02640, OPUNC10G02700, OPUNC10G02800, OPUNC10G02850, OPUNC10G02960, OPUNC10G02970, OPUNC10G03000, OPUNC10G03100, OPUNC10G03110, OPUNC10G03160, OPUNC10G03180, OPUNC10G03210, OPUNC10G03290, OPUNC10G03310, OPUNC10G03350, OPUNC10G03360, OPUNC10G03400, OPUNC10G03440, OPUNC10G03460,
OPUNC10G03490, OPUNC10G03510, OPUNC10G03550, OPUNC10G03670, OPUNC10G03680, OPUNC10G03690, OPUNC10G03870, OPUNC10G03950, OPUNC10G03970, OPUNC10G04000, OPUNC10G04080, OPUNC10G04160, OPUNC10G04180, OPUNC10G04190, OPUNC10G04290, OPUNC10G04430, OPUNC10G04460, OPUNC10G04510, OPUNC10G04520, OPUNC10G04530, OPUNC10G04550, OPUNC10G04560, OPUNC10G04640, OPUNC10G04660, OPUNC10G04680,
OPUNC10G04730, OPUNC10G04740, OPUNC10G04810, OPUNC10G04870, OPUNC10G05010, OPUNC10G05030, OPUNC10G05090, OPUNC10G05140, OPUNC10G05200, OPUNC10G05300, OPUNC10G05340, OPUNC10G05420, OPUNC10G05480, OPUNC10G05560, OPUNC10G05570, OPUNC10G05620, OPUNC10G05630, OPUNC10G05660, OPUNC10G05670, OPUNC10G05680, OPUNC10G05750, OPUNC10G05790, OPUNC10G05830, OPUNC10G05840, OPUNC10G05860,
OPUNC10G05900, OPUNC10G05910, OPUNC10G05980, OPUNC10G06080, OPUNC10G06090, OPUNC10G06270, OPUNC10G06390, OPUNC10G06400, OPUNC10G06460, OPUNC10G06470, OPUNC10G06500, OPUNC10G06510, OPUNC10G06520, OPUNC10G06630, OPUNC10G06720, OPUNC10G06750, OPUNC10G06850, OPUNC10G06930, OPUNC10G07010, OPUNC10G07040, OPUNC10G07090, OPUNC10G07200, OPUNC10G07250, OPUNC10G07280, OPUNC10G07290,
OPUNC10G07400, OPUNC10G07460, OPUNC10G07470, OPUNC10G07490, OPUNC10G07560, OPUNC10G07590, OPUNC10G07610, OPUNC10G07650, OPUNC10G07690, OPUNC10G07700, OPUNC10G07710, OPUNC10G07720, OPUNC10G07740, OPUNC10G07790, OPUNC10G07810, OPUNC10G07830, OPUNC10G07910, OPUNC10G08010, OPUNC10G08020, OPUNC10G08030, OPUNC10G08070, OPUNC10G08230, OPUNC10G08290, OPUNC10G08340, OPUNC10G08350,
OPUNC10G08360, OPUNC10G08390, OPUNC10G08460, OPUNC10G08470, OPUNC10G08480, OPUNC10G08650, OPUNC10G08720, OPUNC10G08730, OPUNC10G08760, OPUNC10G08790, OPUNC10G08840, OPUNC10G08850, OPUNC10G08860, OPUNC10G09000, OPUNC10G09020, OPUNC10G09030, OPUNC10G09080, OPUNC10G09270, OPUNC10G09290, OPUNC10G09340, OPUNC10G09350, OPUNC10G09360, OPUNC10G09480, OPUNC10G09510, OPUNC10G09520,
OPUNC10G09600, OPUNC10G09690, OPUNC10G09700, OPUNC10G09740, OPUNC10G09770, OPUNC10G09810, OPUNC10G09820, OPUNC10G09830, OPUNC10G09840, OPUNC10G09900, OPUNC10G09910, OPUNC10G09920, OPUNC10G09930, OPUNC10G09950, OPUNC10G09960, OPUNC10G09970, OPUNC10G10000, OPUNC10G10010, OPUNC10G10320, OPUNC10G10390, OPUNC10G10420, OPUNC10G10450, OPUNC10G10460, OPUNC10G10470, OPUNC10G10490,
OPUNC10G10510, OPUNC10G10520, OPUNC10G10550, OPUNC10G10670, OPUNC10G10700, OPUNC10G10710, OPUNC10G10850, OPUNC10G10890, OPUNC10G10920, OPUNC10G10940, OPUNC10G11000, OPUNC10G11010, OPUNC10G11030, OPUNC10G11040, OPUNC10G11090, OPUNC10G11130, OPUNC10G11140, OPUNC10G11180, OPUNC10G11210, OPUNC10G11280, OPUNC10G11300, OPUNC10G11310, OPUNC10G11330, OPUNC10G11340, OPUNC10G11400,
OPUNC10G11440, OPUNC10G11570, OPUNC10G11610, OPUNC10G11630, OPUNC10G11660, OPUNC10G11740, OPUNC10G11800, OPUNC10G11810, OPUNC10G11820, OPUNC10G11830, OPUNC10G11850, OPUNC10G11910, OPUNC10G12160, OPUNC10G12240, OPUNC10G12300, OPUNC10G12310, OPUNC10G12320, OPUNC10G12330, OPUNC10G12370, OPUNC10G12420, OPUNC10G12430, OPUNC10G12450, OPUNC10G12540, OPUNC10G12550, OPUNC10G12600,
OPUNC10G12690, OPUNC10G12720, OPUNC10G12730, OPUNC10G12740, OPUNC10G12750, OPUNC10G12790, OPUNC10G12800, OPUNC10G12830, OPUNC10G12900, OPUNC10G13040, OPUNC10G13050, OPUNC10G13060, OPUNC10G13070, OPUNC10G13150, OPUNC10G13240, OPUNC10G13250, OPUNC10G13280, OPUNC10G13290, OPUNC10G13300, OPUNC10G13350, OPUNC10G13400, OPUNC10G13440, OPUNC10G13460, OPUNC10G13490, OPUNC10G13530,
OPUNC10G13540, OPUNC10G13630, OPUNC10G13650, OPUNC10G13700, OPUNC10G13720, OPUNC10G13730, OPUNC10G13740, OPUNC10G13750, OPUNC10G13800, OPUNC10G13830, OPUNC10G13980, OPUNC10G14000, OPUNC10G14030, OPUNC10G14060, OPUNC10G14090, OPUNC10G14100, OPUNC10G14120, OPUNC10G14140, OPUNC10G14190, OPUNC10G14200, OPUNC10G14230, OPUNC10G14240, OPUNC10G14370, OPUNC10G14400, OPUNC10G14460,
OPUNC10G14510, OPUNC10G14550, OPUNC10G14580, OPUNC10G14620, OPUNC10G14680, OPUNC10G14710, OPUNC10G14760, OPUNC10G14770, OPUNC10G14870, OPUNC10G14910, OPUNC10G15000, OPUNC10G15040, OPUNC10G15230, OPUNC10G15240, OPUNC10G15250, OPUNC10G15420, OPUNC10G15430, OPUNC10G15450, OPUNC10G15510, OPUNC10G15540, OPUNC10G15550, OPUNC10G15590, OPUNC10G15660, OPUNC10G15710, OPUNC10G15740,
OPUNC10G15760, OPUNC10G15830, OPUNC10G15870, OPUNC10G15940, OPUNC10G15950, OPUNC10G16010, OPUNC10G16020, OPUNC10G16030, OPUNC10G16090, OPUNC10G16120, OPUNC10G16160, OPUNC10G16180, OPUNC10G16200, OPUNC10G16210, OPUNC10G16370, OPUNC10G16380, OPUNC10G16390, OPUNC10G16400, OPUNC10G16410, OPUNC10G16490, OPUNC10G16500, OPUNC10G16520, OPUNC10G16550, OPUNC10G16590, OPUNC10G16600,
OPUNC10G16610, OPUNC10G16690, OPUNC10G16720, OPUNC10G16730, OPUNC10G16760, OPUNC10G16810, OPUNC10G16880, OPUNC10G16910, OPUNC10G16920, OPUNC10G16930, OPUNC10G16980, OPUNC10G17000, OPUNC10G17100, OPUNC10G17120, OPUNC10G17250, OPUNC10G17270, OPUNC10G17290, OPUNC10G17320, OPUNC10G17400, OPUNC10G17410, OPUNC10G17490, OPUNC10G17510, OPUNC10G17620, OPUNC10G17660, OPUNC10G17670,
OPUNC10G17690, OPUNC10G17750, OPUNC10G17770, OPUNC10G17800, OPUNC10G17810, OPUNC10G17830, OPUNC10G17840, OPUNC10G17880, OPUNC10G17900, OPUNC10G17930, OPUNC10G17970, OPUNC10G17980, OPUNC10G17990, OPUNC10G18020, OPUNC10G18080, OPUNC10G18140, OPUNC10G18210, OPUNC10G18220, OPUNC10G18240, OPUNC10G18250, OPUNC10G18280, OPUNC10G18300, OPUNC11G00020, OPUNC11G00050, OPUNC11G00070,
OPUNC11G00080, OPUNC11G00090, OPUNC11G00100, OPUNC11G00130, OPUNC11G00180, OPUNC11G00220, OPUNC11G00230, OPUNC11G00270, OPUNC11G00290, OPUNC11G00300, OPUNC11G00340, OPUNC11G00380, OPUNC11G00390, OPUNC11G00420, OPUNC11G00460, OPUNC11G00530, OPUNC11G00580, OPUNC11G00600, OPUNC11G00650, OPUNC11G00740, OPUNC11G00940, OPUNC11G00950, OPUNC11G00960, OPUNC11G01020, OPUNC11G01150,
OPUNC11G01160, OPUNC11G01190, OPUNC11G01200, OPUNC11G01240, OPUNC11G01260, OPUNC11G01280, OPUNC11G01300, OPUNC11G01310, OPUNC11G01320, OPUNC11G01340, OPUNC11G01380, OPUNC11G01390, OPUNC11G01410, OPUNC11G01430, OPUNC11G01440, OPUNC11G01470, OPUNC11G01530, OPUNC11G01540, OPUNC11G01630, OPUNC11G01640, OPUNC11G01700, OPUNC11G01750, OPUNC11G01760, OPUNC11G01800, OPUNC11G01830,
OPUNC11G01850, OPUNC11G01920, OPUNC11G01990, OPUNC11G02030, OPUNC11G02040, OPUNC11G02080, OPUNC11G02090, OPUNC11G02190, OPUNC11G02210, OPUNC11G02260, OPUNC11G02280, OPUNC11G02320, OPUNC11G02440, OPUNC11G02540, OPUNC11G02620, OPUNC11G02650, OPUNC11G02710, OPUNC11G02720, OPUNC11G02750, OPUNC11G02760, OPUNC11G02780, OPUNC11G02790, OPUNC11G02880, OPUNC11G02890, OPUNC11G02900,
OPUNC11G02940, OPUNC11G02980, OPUNC11G03050, OPUNC11G03100, OPUNC11G03110, OPUNC11G03140, OPUNC11G03150, OPUNC11G03160, OPUNC11G03340, OPUNC11G03370, OPUNC11G03380, OPUNC11G03430, OPUNC11G03480, OPUNC11G03500, OPUNC11G03550, OPUNC11G03560, OPUNC11G03590, OPUNC11G03610, OPUNC11G03640, OPUNC11G03650, OPUNC11G03720, OPUNC11G03740, OPUNC11G03750, OPUNC11G03860, OPUNC11G03880,
OPUNC11G03890, OPUNC11G03920, OPUNC11G03940, OPUNC11G03950, OPUNC11G03960, OPUNC11G03970, OPUNC11G04000, OPUNC11G04010, OPUNC11G04170, OPUNC11G04180, OPUNC11G04200, OPUNC11G04230, OPUNC11G04310, OPUNC11G04400, OPUNC11G04460, OPUNC11G04480, OPUNC11G04520, OPUNC11G04530, OPUNC11G04570, OPUNC11G04590, OPUNC11G04610, OPUNC11G04720, OPUNC11G04750, OPUNC11G04830, OPUNC11G04850,
OPUNC11G04910, OPUNC11G04950, OPUNC11G05280, OPUNC11G05300, OPUNC11G05310, OPUNC11G05320, OPUNC11G05330, OPUNC11G05360, OPUNC11G05370, OPUNC11G05380, OPUNC11G05400, OPUNC11G05410, OPUNC11G05420, OPUNC11G05470, OPUNC11G05480, OPUNC11G05500, OPUNC11G05520, OPUNC11G05540, OPUNC11G05620, OPUNC11G05630, OPUNC11G05640, OPUNC11G05650, OPUNC11G05670, OPUNC11G05690, OPUNC11G05700,
OPUNC11G05710, OPUNC11G05720, OPUNC11G05790, OPUNC11G05800, OPUNC11G05880, OPUNC11G05940, OPUNC11G05960, OPUNC11G05970, OPUNC11G06110, OPUNC11G06140, OPUNC11G06150, OPUNC11G06160, OPUNC11G06180, OPUNC11G06210, OPUNC11G06250, OPUNC11G06330, OPUNC11G06340, OPUNC11G06500, OPUNC11G06520, OPUNC11G06550, OPUNC11G06570, OPUNC11G06650, OPUNC11G06660, OPUNC11G06750, OPUNC11G06840,
OPUNC11G06850, OPUNC11G06860, OPUNC11G06870, OPUNC11G06900, OPUNC11G06990, OPUNC11G07080, OPUNC11G07100, OPUNC11G07120, OPUNC11G07220, OPUNC11G07260, OPUNC11G07270, OPUNC11G07380, OPUNC11G07410, OPUNC11G07430, OPUNC11G07440, OPUNC11G07520, OPUNC11G07570, OPUNC11G07690, OPUNC11G07750, OPUNC11G07760, OPUNC11G07770, OPUNC11G07780, OPUNC11G07800, OPUNC11G07860, OPUNC11G07870,
OPUNC11G07880, OPUNC11G07900, OPUNC11G08000, OPUNC11G08020, OPUNC11G08030, OPUNC11G08040, OPUNC11G08060, OPUNC11G08070, OPUNC11G08110, OPUNC11G08130, OPUNC11G08190, OPUNC11G08250, OPUNC11G08280, OPUNC11G08350, OPUNC11G08370, OPUNC11G08560, OPUNC11G08570, OPUNC11G08590, OPUNC11G08720, OPUNC11G08780, OPUNC11G08830, OPUNC11G08850, OPUNC11G08970, OPUNC11G08980, OPUNC11G09020,
OPUNC11G09060, OPUNC11G09120, OPUNC11G09210, OPUNC11G09230, OPUNC11G09240, OPUNC11G09300, OPUNC11G09340, OPUNC11G09380, OPUNC11G09420, OPUNC11G09500, OPUNC11G09510, OPUNC11G09520, OPUNC11G09580, OPUNC11G09860, OPUNC11G09870, OPUNC11G09890, OPUNC11G09900, OPUNC11G09970, OPUNC11G10010, OPUNC11G10020, OPUNC11G10030, OPUNC11G10050, OPUNC11G10070, OPUNC11G10100, OPUNC11G10160,
OPUNC11G10210, OPUNC11G10220, OPUNC11G10230, OPUNC11G10250, OPUNC11G10270, OPUNC11G10280, OPUNC11G10340, OPUNC11G10440, OPUNC11G10450, OPUNC11G10460, OPUNC11G10480, OPUNC11G10510, OPUNC11G10530, OPUNC11G10560, OPUNC11G10570, OPUNC11G10680, OPUNC11G10760, OPUNC11G10840, OPUNC11G10850, OPUNC11G10860, OPUNC11G10950, OPUNC11G10990, OPUNC11G11010, OPUNC11G11100, OPUNC11G11150,
OPUNC11G11170, OPUNC11G11190, OPUNC11G11210, OPUNC11G11250, OPUNC11G11330, OPUNC11G11380, OPUNC11G11400, OPUNC11G11430, OPUNC11G11460, OPUNC11G11520, OPUNC11G11560, OPUNC11G11700, OPUNC11G11720, OPUNC11G11730, OPUNC11G11740, OPUNC11G11750, OPUNC11G11810, OPUNC11G11930, OPUNC11G11970, OPUNC11G12010, OPUNC11G12030, OPUNC11G12060, OPUNC11G12110, OPUNC11G12220, OPUNC11G12260,
OPUNC11G12330, OPUNC11G12340, OPUNC11G12410, OPUNC11G12420, OPUNC11G12530, OPUNC11G12570, OPUNC11G12620, OPUNC11G12640, OPUNC11G12650, OPUNC11G12670, OPUNC11G12680, OPUNC11G12710, OPUNC11G12750, OPUNC11G12790, OPUNC11G12800, OPUNC11G12810, OPUNC11G12850, OPUNC11G12860, OPUNC11G12880, OPUNC11G12930, OPUNC11G12970, OPUNC11G12980, OPUNC11G13000, OPUNC11G13010, OPUNC11G13070,
OPUNC11G13280, OPUNC11G13300, OPUNC11G13390, OPUNC11G13470, OPUNC11G13500, OPUNC11G13540, OPUNC11G13570, OPUNC11G13590, OPUNC11G13620, OPUNC11G13660, OPUNC11G13710, OPUNC11G13730, OPUNC11G13740, OPUNC11G13780, OPUNC11G13790, OPUNC11G13800, OPUNC11G13820, OPUNC11G13950, OPUNC11G14000, OPUNC11G14010, OPUNC11G14030, OPUNC11G14090, OPUNC11G14120, OPUNC11G14200, OPUNC11G14300,
OPUNC11G14350, OPUNC11G14360, OPUNC11G14390, OPUNC11G14410, OPUNC11G14450, OPUNC11G14460, OPUNC11G14510, OPUNC11G14550, OPUNC11G14700, OPUNC11G14720, OPUNC11G14900, OPUNC11G14910, OPUNC11G14920, OPUNC11G14940, OPUNC11G14970, OPUNC11G14980, OPUNC11G15010, OPUNC11G15030, OPUNC11G15070, OPUNC11G15130, OPUNC11G15140, OPUNC11G15150, OPUNC11G15180, OPUNC11G15210, OPUNC11G15220,
OPUNC11G15230, OPUNC11G15350, OPUNC11G15380, OPUNC11G15390, OPUNC11G15490, OPUNC11G15500, OPUNC11G15510, OPUNC11G15570, OPUNC11G15700, OPUNC11G15710, OPUNC11G15740, OPUNC11G15830, OPUNC11G15850, OPUNC11G15870, OPUNC11G15890, OPUNC11G15950, OPUNC11G15970, OPUNC11G15990, OPUNC11G16020, OPUNC11G16040, OPUNC11G16140, OPUNC11G16240, OPUNC11G16370, OPUNC11G16380, OPUNC11G16440,
OPUNC11G16450, OPUNC11G16460, OPUNC11G16570, OPUNC11G16610, OPUNC11G16690, OPUNC11G16700, OPUNC11G16710, OPUNC11G16730, OPUNC11G16750, OPUNC11G16770, OPUNC11G16790, OPUNC11G16870, OPUNC11G16930, OPUNC11G17000, OPUNC11G17010, OPUNC11G17080, OPUNC11G17250, OPUNC11G17280, OPUNC11G17410, OPUNC11G17420, OPUNC11G17440, OPUNC11G17460, OPUNC11G17560, OPUNC11G17570, OPUNC11G17690,
OPUNC11G17760, OPUNC11G17780, OPUNC11G17890, OPUNC11G17900, OPUNC11G17930, OPUNC11G18020, OPUNC11G18230, OPUNC11G18240, OPUNC11G18250, OPUNC11G18280, OPUNC11G18290, OPUNC11G18320, OPUNC11G18330, OPUNC11G18340, OPUNC11G18360, OPUNC11G18410, OPUNC11G18440, OPUNC11G18450, OPUNC11G18460, OPUNC11G18470, OPUNC11G18500, OPUNC11G18520, OPUNC11G18530, OPUNC11G18750, OPUNC11G18770,
OPUNC11G19030, OPUNC11G19390, OPUNC11G19490, OPUNC11G19500, OPUNC11G19520, OPUNC11G19590, OPUNC11G19600, OPUNC11G19890, OPUNC11G19920, OPUNC11G19940, OPUNC11G20010, OPUNC11G20090, OPUNC11G20120, OPUNC11G20130, OPUNC12G00010, OPUNC12G00020, OPUNC12G00100, OPUNC12G00130, OPUNC12G00150, OPUNC12G00280, OPUNC12G00300, OPUNC12G00320, OPUNC12G00340, OPUNC12G00350, OPUNC12G00360,
OPUNC12G00420, OPUNC12G00450, OPUNC12G00470, OPUNC12G00500, OPUNC12G00550, OPUNC12G00580, OPUNC12G00610, OPUNC12G00640, OPUNC12G00670, OPUNC12G00740, OPUNC12G00780, OPUNC12G00840, OPUNC12G00920, OPUNC12G00960, OPUNC12G01040, OPUNC12G01090, OPUNC12G01120, OPUNC12G01160, OPUNC12G01210, OPUNC12G01220, OPUNC12G01240, OPUNC12G01270, OPUNC12G01310, OPUNC12G01330, OPUNC12G01350,
OPUNC12G01360, OPUNC12G01380, OPUNC12G01480, OPUNC12G01490, OPUNC12G01550, OPUNC12G01560, OPUNC12G01600, OPUNC12G01630, OPUNC12G01640, OPUNC12G01650, OPUNC12G01670, OPUNC12G01680, OPUNC12G01720, OPUNC12G01760, OPUNC12G01830, OPUNC12G01870, OPUNC12G01900, OPUNC12G01950, OPUNC12G01990, OPUNC12G02310, OPUNC12G02330, OPUNC12G02370, OPUNC12G02500, OPUNC12G02600, OPUNC12G02640,
OPUNC12G02650, OPUNC12G02700, OPUNC12G02780, OPUNC12G02900, OPUNC12G02990, OPUNC12G03000, OPUNC12G03010, OPUNC12G03030, OPUNC12G03080, OPUNC12G03120, OPUNC12G03160, OPUNC12G03180, OPUNC12G03250, OPUNC12G03260, OPUNC12G03300, OPUNC12G03330, OPUNC12G03380, OPUNC12G03400, OPUNC12G03460, OPUNC12G03470, OPUNC12G03490, OPUNC12G03540, OPUNC12G03590, OPUNC12G03660, OPUNC12G03730,
OPUNC12G03760, OPUNC12G03820, OPUNC12G03850, OPUNC12G03860, OPUNC12G03880, OPUNC12G03900, OPUNC12G03910, OPUNC12G03970, OPUNC12G04000, OPUNC12G04040, OPUNC12G04100, OPUNC12G04110, OPUNC12G04120, OPUNC12G04180, OPUNC12G04240, OPUNC12G04250, OPUNC12G04260, OPUNC12G04270, OPUNC12G04280, OPUNC12G04310, OPUNC12G04380, OPUNC12G04400, OPUNC12G04420, OPUNC12G04440, OPUNC12G04480,
OPUNC12G04520, OPUNC12G04540, OPUNC12G04580, OPUNC12G04600, OPUNC12G04620, OPUNC12G04650, OPUNC12G04670, OPUNC12G04700, OPUNC12G04820, OPUNC12G04840, OPUNC12G04890, OPUNC12G04980, OPUNC12G05010, OPUNC12G05030, OPUNC12G05040, OPUNC12G05080, OPUNC12G05090, OPUNC12G05180, OPUNC12G05200, OPUNC12G05260, OPUNC12G05280, OPUNC12G05310, OPUNC12G05330, OPUNC12G05350, OPUNC12G05360,
OPUNC12G05370, OPUNC12G05430, OPUNC12G05440, OPUNC12G05570, OPUNC12G05580, OPUNC12G05590, OPUNC12G05660, OPUNC12G05710, OPUNC12G05980, OPUNC12G06020, OPUNC12G06060, OPUNC12G06130, OPUNC12G06140, OPUNC12G06150, OPUNC12G06160, OPUNC12G06240, OPUNC12G06250, OPUNC12G06280, OPUNC12G06330, OPUNC12G06340, OPUNC12G06350, OPUNC12G06390, OPUNC12G06410, OPUNC12G06420, OPUNC12G06450,
OPUNC12G06460, OPUNC12G06520, OPUNC12G06540, OPUNC12G06570, OPUNC12G06590, OPUNC12G06730, OPUNC12G06740, OPUNC12G06810, OPUNC12G06850, OPUNC12G06930, OPUNC12G07000, OPUNC12G07020, OPUNC12G07040, OPUNC12G07090, OPUNC12G07100, OPUNC12G07120, OPUNC12G07220, OPUNC12G07360, OPUNC12G07480, OPUNC12G07510, OPUNC12G07660, OPUNC12G07720, OPUNC12G07750, OPUNC12G07760, OPUNC12G07780,
OPUNC12G07800, OPUNC12G07820, OPUNC12G07850, OPUNC12G07960, OPUNC12G08050, OPUNC12G08060, OPUNC12G08110, OPUNC12G08150, OPUNC12G08220, OPUNC12G08240, OPUNC12G08250, OPUNC12G08410, OPUNC12G08450, OPUNC12G08460, OPUNC12G08520, OPUNC12G08580, OPUNC12G08590, OPUNC12G08740, OPUNC12G08800, OPUNC12G08840, OPUNC12G08850, OPUNC12G08940, OPUNC12G08960, OPUNC12G09060, OPUNC12G09070,
OPUNC12G09160, OPUNC12G09260, OPUNC12G09280, OPUNC12G09310, OPUNC12G09320, OPUNC12G09360, OPUNC12G09620, OPUNC12G09650, OPUNC12G09690, OPUNC12G09700, OPUNC12G09740, OPUNC12G09750, OPUNC12G09790, OPUNC12G09900, OPUNC12G09930, OPUNC12G09940, OPUNC12G09950, OPUNC12G10000, OPUNC12G10040, OPUNC12G10050, OPUNC12G10060, OPUNC12G10080, OPUNC12G10110, OPUNC12G10160, OPUNC12G10230,
OPUNC12G10330, OPUNC12G10340, OPUNC12G10440, OPUNC12G10460, OPUNC12G10500, OPUNC12G10600, OPUNC12G10670, OPUNC12G10760, OPUNC12G10770, OPUNC12G10810, OPUNC12G10820, OPUNC12G10860, OPUNC12G10880, OPUNC12G10920, OPUNC12G10940, OPUNC12G11050, OPUNC12G11070, OPUNC12G11100, OPUNC12G11110, OPUNC12G11180, OPUNC12G11190, OPUNC12G11260, OPUNC12G11280, OPUNC12G11310, OPUNC12G11330,
OPUNC12G11340, OPUNC12G11430, OPUNC12G11440, OPUNC12G11500, OPUNC12G11530, OPUNC12G11550, OPUNC12G11590, OPUNC12G11740, OPUNC12G11830, OPUNC12G11840, OPUNC12G11870, OPUNC12G11880, OPUNC12G11910, OPUNC12G11930, OPUNC12G11980, OPUNC12G12030, OPUNC12G12080, OPUNC12G12120, OPUNC12G12130, OPUNC12G12150, OPUNC12G12170, OPUNC12G12200, OPUNC12G12230, OPUNC12G12300, OPUNC12G12350,
OPUNC12G12360, OPUNC12G12380, OPUNC12G12490, OPUNC12G12560, OPUNC12G12590, OPUNC12G12620, OPUNC12G12680, OPUNC12G12690, OPUNC12G12780, OPUNC12G12840, OPUNC12G12860, OPUNC12G12870, OPUNC12G12890, OPUNC12G12970, OPUNC12G13030, OPUNC12G13040, OPUNC12G13050, OPUNC12G13060, OPUNC12G13070, OPUNC12G13080, OPUNC12G13100, OPUNC12G13160, OPUNC12G13200, OPUNC12G13220, OPUNC12G13230,
OPUNC12G13280, OPUNC12G13290, OPUNC12G13320, OPUNC12G13430, OPUNC12G13450, OPUNC12G13470, OPUNC12G13590, OPUNC12G13640, OPUNC12G13650, OPUNC12G13680, OPUNC12G13690, OPUNC12G13740, OPUNC12G13790, OPUNC12G13880, OPUNC12G13940, OPUNC12G13990, OPUNC12G14010, OPUNC12G14100, OPUNC12G14110, OPUNC12G14120, OPUNC12G14170, OPUNC12G14180, OPUNC12G14190, OPUNC12G14210, OPUNC12G14220,
OPUNC12G14260, OPUNC12G14270, OPUNC12G14290, OPUNC12G14310, OPUNC12G14330, OPUNC12G14440, OPUNC12G14460, OPUNC12G14480, OPUNC12G14510, OPUNC12G14520, OPUNC12G14530, OPUNC12G14550, OPUNC12G14710, OPUNC12G14750, OPUNC12G14790, OPUNC12G14810, OPUNC12G14840, OPUNC12G14860, OPUNC12G14910, OPUNC12G15020, OPUNC12G15050, OPUNC12G15070, OPUNC12G15080, OPUNC12G15100, OPUNC12G15140,
OPUNC12G15150, OPUNC12G15260, OPUNC12G15300, OPUNC12G15310, OPUNC12G15360, OPUNC12G15410, OPUNC12G15480, OPUNC12G15660, OPUNC12G15710, OPUNC12G15740, OPUNC12G15770, OPUNC12G15780, OPUNC12G15800, OPUNC12G15840, OPUNC12G15880, OPUNC12G15920, OPUNC12G15930, OPUNC12G15940, OPUNC12G15980, OPUNC12G16000, OPUNC12G16010, OPUNC12G16030, OPUNC12G16060, OPUNC12G16170, OPUNC12G16180,
OPUNC12G16200, OPUNC12G16210, OPUNC12G16220, OPUNC12G16230, OPUNC12G16280, OPUNC12G16290, OPUNC12G16310, OPUNC12G16340, OPUNC12G16360, OPUNC12G16410, OPUNC12G16440, OPUNC12G16450, OPUNC12G16470, OPUNC12G16480, OPUNC12G16490, OPUNC12G16520, OPUNC12G16670, OPUNC12G16690, OPUNC12G16710, OPUNC12G16750, OPUNC12G16770, OPUNC12G16790, OPUNC12G16800, OPUNC12G16840, OPUNC12G16870,
OPUNC12G16880, OPUNC12G16890, OPUNC12G16910, OPUNC12G16970, OPUNC12G17010, OPUNC12G17020, OPUNC12G17050, OPUNC12G17120, OPUNC12G17130, OPUNC12G17150, OPUNC12G17180, OPUNC12G17250, OPUNC12G17260, OPUNC12G17310, OPUNC12G17350, OPUNC12G17360, OPUNC12G17370, OPUNC12G17380, OPUNC12G17460, OPUNC12G17480, OPUNC12G17500, OPUNC12G17510, OPUNC12G17580, OPUNC12G17640, OPUNC12G17670,
OPUNC12G17680, OPUNC12G17690, OPUNC12G17700, OPUNC12G17750, OPUNC12G17760, OPUNC12G17770, OPUNC12G17780, OPUNC12G17800, OPUNC12G17830, OPUNC12G17920, OPUNC12G17950, OPUNC12G17980, OPUNC12G18010, OPUNC12G18060, OPUNC12G18080, OPUNC12G18100, OPUNC12G18120, OPUNC12G18170, OPUNC12G18190, OPUNC12G18230, OPUNC12G18240, OPUNC12G18370, OPUNC12G18430, OPUNC12G18460, OPUNC12G18470,
OPUNC12G18480, OPUNC12G18490, OPUNC12G18590, OP_Ba0021N11.20, OP_Ba0021N11.28, OP_Ba0021N11.8, OP_Ba0089L24.17, OP_Ba0089L24.30, OP_Ba0089L24.35, OP_Ba0089L24.63, P26-2, PD2, PFK, PFP-ALPHA, PU12, PURA, RBCS, TOP6A
